NAD(+) biosynthesis in Ustilaginoidea virens

Class: Cofactor biosynthesis. Proteins placed by automatic annotation (unreviewed entries).

Sub-pathway: nicotinate D-ribonucleotide from nicotinate
Step 1 of 1: nicotinate phosphoribosyltransferase (EC 6.3.4.21). Genes: UV8b_01587 (A0A8E5MFC8)
  5-phospho-alpha-D-ribose 1-diphosphate + nicotinate + ATP + H2O = nicotinate beta-D-ribonucleotide + ADP + phosphate + diphosphate [RHEA:36163]

Sub-pathway: quinolinate from L-kynurenine
Step 1 of 3: kynurenine 3-monooxygenase (EC 1.14.13.9). Genes: BNA4 (UV8b_07922, A0A8E5HY44)
  L-kynurenine + NADPH + O2 + H(+) = 3-hydroxy-L-kynurenine + NADP(+) + H2O [RHEA:20545]
Step 2 of 3: kynureninase (EC 3.7.1.3). Genes: BNA5 (UV8b_01156, A0A063C6D8)
  3-hydroxy-L-kynurenine + H2O = 3-hydroxyanthranilate + L-alanine + H(+) [RHEA:25143]
  L-kynurenine + H2O = anthranilate + L-alanine + H(+) [RHEA:16813]
Step 3 of 3: 3-hydroxyanthranilate 3,4-dioxygenase (EC 1.13.11.6). Genes: BNA1 (UV8b_02020, A0A1B5L903)
  3-hydroxyanthranilate + O2 = (2Z,4Z)-2-amino-3-carboxymuconate 6-semialdehyde [RHEA:17953]

Sub-pathway: nicotinate D-ribonucleotide from quinolinate
Step 1 of 1: nicotinate-nucleotide diphosphorylase (carboxylating) (EC 2.4.2.19). Genes: UV8b_01896 (A0A8E5HLW1)
  nicotinate beta-D-ribonucleotide + CO2 + diphosphate = quinolinate + 5-phospho-alpha-D-ribose 1-diphosphate + 2 H(+) [RHEA:12733]

Sub-pathway: deamido-NAD(+) from nicotinate D-ribonucleotide
Step 1 of 1: nicotinate-nucleotide adenylyltransferase (EC 2.7.7.18); nicotinamide-nucleotide adenylyltransferase (EC 2.7.7.1). Genes: UV8b_00304 (A0A063C152), UV8b_01149 (A0A8E5ME39)
  nicotinate beta-D-ribonucleotide + ATP + H(+) = deamido-NAD(+) + diphosphate [RHEA:22860]
  beta-nicotinamide D-ribonucleotide + ATP + H(+) = diphosphate + NAD(+) [RHEA:21360]

Sub-pathway: NAD(+) from deamido-NAD(+) (L-Gln route)
Step 1 of 1: NAD(+) synthase (glutamine-hydrolyzing) (EC 6.3.5.1). Genes: UV8b_08061 (A0A8E5HYP4)
  deamido-NAD(+) + L-glutamine + ATP + H2O = L-glutamate + AMP + diphosphate + NAD(+) + H(+) [RHEA:24384]
